A KEGG organism pathway
Organism: Alloscardovia omnicolens AN1009
Projected from a reference pathway through KEGG orthologs, so not all of it need apply to this organism.
Only part of this genome's gene assignments is listed here.

Reactions:
* Butanal => Butanoyl-CoA. Butanal + CoA + NAD+ <=> Butanoyl-CoA + NADH + H+ (R01172, EC 1.2.1.10). Catalysed by acetaldehyde dehydrogenase / alcohol dehydrogenase: adhE (ABXS68_02695).

The pathway described above: Butanoate metabolism - Alloscardovia omnicolens AN1009
KEGG pathway aom00650
Class: Metabolism > Carbohydrate metabolism
